A KEGG organism pathway
Organism: Methylomonas koyamae (Prokaryotes > Bacteria > other Gammaproteobacteria > Methylomonas)
Derived from the reference map by orthology, which does not show that the pathway is active here.

[Reaction sequence 1]
Step 1: L-Glutamate => L-Glutamyl-tRNA(Glu). tRNA(Glu) + L-Glutamate + ATP <=> L-Glutamyl-tRNA(Glu) + Diphosphate + AMP (R05578, EC 6.1.1.17). Catalysed by glutamyl-tRNA synthetase: MKLM6_3081.
Step 2: L-Glutamyl-tRNA(Glu) => (S)-4-Amino-5-oxopentanoate. L-Glutamyl-tRNA(Glu) + NADPH + H+ <=> (S)-4-Amino-5-oxopentanoate + tRNA(Glu) + NADP+ (R04109, EC 1.2.1.70). Catalysed by glutamyl-tRNA reductase: MKLM6_3643.
Step 3: (S)-4-Amino-5-oxopentanoate => 5-Aminolevulinate. 5-Aminolevulinate <=> (S)-4-Amino-5-oxopentanoate (R02272, EC 5.4.3.8). Catalysed by glutamate-1-semialdehyde 2,1-aminomutase: MKLM6_3130, MKLM6_4317.
Step 4: 5-Aminolevulinate => Porphobilinogen. 2 5-Aminolevulinate <=> Porphobilinogen + 2 H2O (R00036, EC 4.2.1.24). Catalysed by porphobilinogen synthase: MKLM6_0529.
Step 5: Porphobilinogen => Hydroxymethylbilane. 4 Porphobilinogen + H2O <=> Hydroxymethylbilane + 4 Ammonia (R00084, EC 2.5.1.61). Catalysed by hydroxymethylbilane synthase: MKLM6_0515.
Step 6: Hydroxymethylbilane => Uroporphyrinogen III. Hydroxymethylbilane <=> Uroporphyrinogen III + H2O (R03165, EC 4.2.1.75). Catalysed by uroporphyrinogen-III synthase: MKLM6_0516.
Step 7: Uroporphyrinogen III => Coproporphyrinogen III. Uroporphyrinogen III <=> Coproporphyrinogen III + 4 CO2 (R03197, EC 4.1.1.37). Catalysed by uroporphyrinogen decarboxylase: MKLM6_0228.
Step 8: Coproporphyrinogen III => Protoporphyrinogen IX. Coproporphyrinogen III + Oxygen <=> Protoporphyrinogen IX + 2 CO2 + 2 H2O (R03220, EC 1.3.3.3). Catalysed by coproporphyrinogen III oxidase: MKLM6_0503. Alternatively: Coproporphyrinogen III + 2 S-Adenosyl-L-methionine <=> Protoporphyrinogen IX + 2 CO2 + 2 L-Methionine + 2 5'-Deoxyadenosine (R06895, EC 1.3.98.3). Catalysed by oxygen-independent coproporphyrinogen III oxidase: MKLM6_2153.
Step 9: Protoporphyrinogen IX => Protoporphyrin. Protoporphyrinogen IX + 3 Acceptor <=> Protoporphyrin + 3 Reduced acceptor (R12605, EC 1.3.99.-). Catalysed by protoporphyrinogen IX oxidase: MKLM6_1427.
Step 10: Protoporphyrin => Heme. Protoporphyrin + Fe2+ <=> Heme + 2 H+ (R00310, EC 4.98.1.1). Catalysed by protoporphyrin/coproporphyrin ferrochelatase: MKLM6_1353.

[Reaction sequence 2]
Step 1: Cob(II)yrinate a,c diamide => Adenosyl cobyrinate a,c diamide. 2 ATP + 2 Cob(II)yrinate a,c diamide + [Reduced NADPH---hemoprotein reductase] <=> 2 Triphosphate + 2 Adenosyl cobyrinate a,c diamide + [Oxidized NADPH---hemoprotein reductase] (R12184, EC 2.5.1.17). Catalysed by cob(I)alamin adenosyltransferase: MKLM6_3280.
Step 2: Adenosyl cobyrinate a,c diamide => Adenosyl cobyrinate hexaamide. Adenosyl cobyrinate a,c diamide + 4 L-Glutamine + 4 ATP + 4 H2O <=> Adenosyl cobyrinate hexaamide + 4 L-Glutamate + 4 Orthophosphate + 4 ADP (R05225, EC 6.3.5.10). Catalysed by adenosylcobyric acid synthase: MKLM6_0392.
Step 3: Adenosyl cobyrinate hexaamide => Adenosyl cobinamide. ATP + Adenosyl cobyrinate hexaamide + (R)-1-Aminopropan-2-ol <=> ADP + Orthophosphate + Adenosyl cobinamide (R07302, EC 6.3.1.10). Catalysed by cobalamin biosynthesis protein CobC: MKLM6_0288; adenosylcobinamide-phosphate synthase: MKLM6_0289.
Step 4: Adenosyl cobinamide => Adenosyl cobinamide phosphate. Adenosyl cobinamide + ATP <=> Adenosyl cobinamide phosphate + ADP (R05221, EC 2.7.1.156). Catalysed by adenosylcobinamide kinase / adenosylcobinamide-phosphate guanylyltransferase: MKLM6_0387. Alternatively: Adenosyl cobinamide + GTP <=> Adenosyl cobinamide phosphate + GDP (R06558, EC 2.7.1.156). Catalysed by adenosylcobinamide kinase / adenosylcobinamide-phosphate guanylyltransferase: MKLM6_0387.
- Alternative to steps 3-4: Adenosyl cobyrinate hexaamide => Adenosyl cobinamide phosphate. Adenosyl cobyrinate hexaamide + D-1-Aminopropan-2-ol O-phosphate + ATP <=> Adenosyl cobinamide phosphate + ADP + Orthophosphate (R06529, EC 6.3.1.10). Catalysed by cobalamin biosynthesis protein CobC: MKLM6_0288; adenosylcobinamide-phosphate synthase: MKLM6_0289.
Step 5: Adenosyl cobinamide phosphate => Adenosine-GDP-cobinamide. Adenosyl cobinamide phosphate + GTP <=> Adenosine-GDP-cobinamide + Diphosphate (R05222, EC 2.7.7.62). Catalysed by adenosylcobinamide kinase / adenosylcobinamide-phosphate guanylyltransferase: MKLM6_0387.
Step 6: New starting compound: Dimethylbenzimidazole => N1-(5-Phospho-alpha-D-ribosyl)-5,6-dimethylbenzimidazole. Nicotinate D-ribonucleotide + Dimethylbenzimidazole <=> Nicotinate + N1-(5-Phospho-alpha-D-ribosyl)-5,6-dimethylbenzimidazole + H+ (R04148, EC 2.4.2.21). Catalysed by nicotinate-nucleotide--dimethylbenzimidazole phosphoribosyltransferase: MKLM6_0388.
Step 7: N1-(5-Phospho-alpha-D-ribosyl)-5,6-dimethylbenzimidazole => alpha-Ribazole. N1-(5-Phospho-alpha-D-ribosyl)-5,6-dimethylbenzimidazole + H2O <=> alpha-Ribazole + Orthophosphate (R04594, EC 3.1.3.73). Catalysed by alpha-ribazole phosphatase: MKLM6_2370.
Step 8: Adenosine-GDP-cobinamide + alpha-Ribazole => Cobamide coenzyme. Cobamide coenzyme + GMP <=> Adenosine-GDP-cobinamide + alpha-Ribazole (R05223, EC 2.7.8.26). Catalysed by adenosylcobinamide-GDP ribazoletransferase: MKLM6_0390.

[Reaction sequence 3]
Step 1: L-Glutamyl-tRNA(Glu) => (S)-4-Amino-5-oxopentanoate. Reaction R04109 (MKLM6_3643), as in step 2 of reaction sequence 1.
Step 2: (S)-4-Amino-5-oxopentanoate => 5-Aminolevulinate. Reaction R02272 (MKLM6_3130, MKLM6_4317), as in step 3 of reaction sequence 1.
Step 3: 5-Aminolevulinate => Porphobilinogen. Reaction R00036 (MKLM6_0529), as in step 4 of reaction sequence 1.
Step 4: Porphobilinogen => Hydroxymethylbilane. Reaction R00084 (MKLM6_0515), as in step 5 of reaction sequence 1.
Step 5: Hydroxymethylbilane => Uroporphyrinogen III. Reaction R03165 (MKLM6_0516), as in step 6 of reaction sequence 1.
Step 6: Uroporphyrinogen III => Precorrin 2. 2 S-Adenosyl-L-methionine + Uroporphyrinogen III <=> 2 S-Adenosyl-L-homocysteine + Precorrin 2 (R03194, EC 2.1.1.107). Catalysed by uroporphyrin-III C-methyltransferase / precorrin-2 dehydrogenase / sirohydrochlorin ferrochelatase: MKLM6_2692; uroporphyrin-III C-methyltransferase: MKLM6_0517.
Step 7: Precorrin 2 => Sirohydrochlorin. Precorrin 2 + NAD+ <=> Sirohydrochlorin + NADH + H+ (R03947, EC 1.3.1.76). Catalysed by uroporphyrin-III C-methyltransferase / precorrin-2 dehydrogenase / sirohydrochlorin ferrochelatase: MKLM6_2692.
Step 8: Sirohydrochlorin => Siroheme. Siroheme + 2 H+ <=> Fe2+ + Sirohydrochlorin (R02864, EC 4.99.1.4). Catalysed by uroporphyrin-III C-methyltransferase / precorrin-2 dehydrogenase / sirohydrochlorin ferrochelatase: MKLM6_2692.

[Further reactions]
- Cobyrinate => Cob(II)yrinate a,c diamide. Cobyrinate + 2 L-Glutamine + 2 ATP + 2 H2O <=> Cob(II)yrinate a,c diamide + 2 L-Glutamate + 2 ADP + 2 Orthophosphate (R05815, EC 6.3.5.11). Catalysed by cobyrinic acid a,c-diamide synthase: MKLM6_1441.
- Hydrogenobyrinate => Hydrogenobyrinate a,c diamide. Hydrogenobyrinate + 2 L-Glutamine + 2 ATP + 2 H2O <=> Hydrogenobyrinate a,c diamide + 2 Orthophosphate + 2 L-Glutamate + 2 ADP (R05224, EC 6.3.5.9). Catalysed by cobyrinic acid a,c-diamide synthase: MKLM6_1441.
- Hydrogenobyrinate a,c diamide => Cob(II)yrinate a,c diamide. Hydrogenobyrinate a,c diamide + Cobalt ion + ATP + H2O <=> Cob(II)yrinate a,c diamide + Orthophosphate + ADP + H+ (R05227, EC 6.6.1.2). Catalysed by cobaltochelatase CobN: MKLM6_0244; cobaltochelatase CobS: MKLM6_4335.
- Coproporphyrin III => Fe-coproporphyrin III. Fe-coproporphyrin III + 2 H+ <=> Coproporphyrin III + Fe2+ (R11329, EC 4.99.1.9). Catalysed by protoporphyrin/coproporphyrin ferrochelatase: MKLM6_1353.
- Siroheme => 12,18-Didecarboxysiroheme. Siroheme <=> 12,18-Didecarboxysiroheme + 2 CO2 (R12000, EC 4.1.1.111). Catalysed by siroheme decarboxylase: MKLM6_0753, MKLM6_0754, MKLM6_0755, MKLM6_0756.
- Cob(I)yrinate a,c diamide => Adenosyl cobyrinate a,c diamide. Cob(I)yrinate a,c diamide + ATP <=> Adenosyl cobyrinate a,c diamide + Triphosphate (R05220, EC 2.5.1.17). Catalysed by cob(I)alamin adenosyltransferase: MKLM6_3280.
- Uroporphyrinogen I => Coproporphyrinogen I. Uroporphyrinogen I <=> Coproporphyrinogen I + 4 CO2 (R04972, EC 4.1.1.37). Catalysed by uroporphyrinogen decarboxylase: MKLM6_0228.
- Fe2+ => Fe3+. Oxygen + 4 Fe2+ + 4 H+ <=> 4 Fe3+ + 2 H2O (R00078, EC 1.16.3.1). Catalysed by bacterioferritin: MKLM6_1114, MKLM6_2984.
- Heme => Heme O. Heme + H2O + trans,trans-Farnesyl diphosphate <=> Heme O + Diphosphate (R07411, EC 2.5.1.141). Catalysed by heme o synthase: MKLM6_0298.
- Heme O => Heme A. Heme O + H2O + 2 Acceptor <=> Heme A + 2 Reduced acceptor (R07412, EC 1.17.99.9). Catalysed by heme a synthase: MKLM6_2087.
- Heme => Biliverdin-IX-delta + Fe2+. Heme + 3 Reduced acceptor + 3 Oxygen <=> Biliverdin-IX-delta + CO + Fe2+ + 3 Acceptor + 3 H2O (R11816, EC 1.14.99.58). Catalysed by heme oxygenase (biliverdin-IX-beta and delta-forming): MKLM6_0495, MKLM6_0678.
- Heme => Biliverdin-IX-beta + Fe2+. Heme + 3 Reduced acceptor + 3 Oxygen <=> Biliverdin-IX-beta + CO + Fe2+ + 3 Acceptor + 3 H2O (R11817, EC 1.14.99.58). Catalysed by heme oxygenase (biliverdin-IX-beta and delta-forming): MKLM6_0495, MKLM6_0678.
- Cob(I)alamin => Cobamide coenzyme. ATP + Cob(I)alamin <=> Triphosphate + Cobamide coenzyme (R01492, EC 2.5.1.17). Catalysed by cob(I)alamin adenosyltransferase: MKLM6_3280.
- Cobinamide => Adenosyl cobinamide. ATP + Cobinamide <=> Triphosphate + Adenosyl cobinamide (R07268, EC 2.5.1.17). Catalysed by cob(I)alamin adenosyltransferase: MKLM6_3280.

The pathway described above: Porphyrin metabolism - Methylomonas koyamae
KEGG pathway mko00860
Class: Metabolism > Metabolism of cofactors and vitamins

[Modules complete in this genome]
- Heme biosynthesis, plants and bacteria, glutamate => heme (M00121)
- Cobalamin biosynthesis, cobyrinate a,c-diamide => cobalamin (M00122)
- Siroheme biosynthesis, glutamyl-tRNA => siroheme (M00846)
